D-Amino acid metabolism - Candidatus Cardinium hertigii
KEGG pathway cher00470
Organism: Candidatus Cardinium hertigii (Prokaryotes > Bacteria > Bacteroidota > Cardinium)
Derived from the reference map by orthology, which does not show that the pathway is active here.
Class: Metabolism > Metabolism of other amino acids

Reactions:
* L-Alanine <=> D-Alanine (R00401, EC 5.1.1.1). Catalysed by Alr-MurF fusion protein: alr1 (DK880_00505).
* D-Alanine => D-Alanyl-D-alanine. ATP + 2 D-Alanine <=> ADP + Orthophosphate + D-Alanyl-D-alanine (R01150, EC 6.3.2.4). Catalysed by D-alanine-D-alanine ligase: ddlA_2 (DK880_00854).
* D-Glutamate => UDP-N-acetylmuramoyl-L-alanyl-D-glutamate. ATP + UDP-N-acetylmuramoyl-L-alanine + D-Glutamate <=> ADP + Orthophosphate + UDP-N-acetylmuramoyl-L-alanyl-D-glutamate (R02783, EC 6.3.2.9). Catalysed by UDP-N-acetylmuramoylalanine--D-glutamate ligase: murD (DK880_00134).
* L-Glutamate <=> D-Glutamate (R00260, EC 5.1.1.3). Catalysed by glutamate racemase: murI (DK880_00546).
* LL-2,6-Diaminoheptanedioate <=> meso-2,6-Diaminoheptanedioate (R02735, EC 5.1.1.7). Catalysed by diaminopimelate epimerase: dapF (DK880_00393).
